Organism: Manihot esculenta
Source: MapMan bin assignment (MapMan store resource 540)

Genes assigned to this bin (1):
- LOC110625896 (protein DOWNY MILDEW RESISTANCE 6)

MapMan bin: Secondary metabolism > phenolics > flavonoid biosynthesis > flavones > type-I flavone synthase
Identifier: 9.2.2.4.1
Parent bin: Secondary metabolism > phenolics > flavonoid biosynthesis > flavones
